# Protein biosynthesis > ribosome biogenesis > large ribosomal subunit (LSU) > LSU proteome > component RPL10a

Organism: Asparagus officinalis
Source: MapMan bin assignment (PLAZA 5.0)

Genes assigned to this bin (2):
- evm.TU.AsparagusV1_07.1500.V1.1
- evm.TU.AsparagusV1_05.110.V1.1

Identifier: 17.1.2.1.10
Parent bin: Protein biosynthesis > ribosome biogenesis > large ribosomal subunit (LSU) > LSU proteome
